Purine metabolism in Sutterella seckii
Subsystem of 1944635.3 (emmamglass/ProbioticsAndWomensHealth), a genome-scale metabolic model of Sutterella seckii. It holds 79 reactions and 84 genes.
The model file names no subsystems; reactions are grouped by the subsystem or pathway that their identifiers have in BiGG, VMH, KEGG or MetaCyc, so a group may be only a fragment of its pathway.
Gene identifiers with a prefix, such as tth:TT_C1859, appear to be sequence matches in KEGG and can belong to other species.

- XppppX + H2O -> XMP + XTP + H+ in the cytosol. P1,P4-Bis(5'-nucleosyl)-tetraphosphate nucleotidohydrolase (EC 3.6.1.17), encoded by tth:TT_C1859.
- H2O + XMP -> Phosphate + Xanthosine in the cytosol. Xanthosine 5'-Phosphate Phosphohydrolase (EC 3.1.3.5), encoded by sutk:FG381_07940 or sutk:FG381_05880.
- Xanthosine + H2O <-> XAN + D-Ribose in the cytosol. RXN0-363 (EC 3.2.2.1, 3.2.2.8), encoded by sutk:FG381_03520.
- XAN + Ribose 1-phosphate -> Phosphate + Xanthosine in the cytosol. Xanthosine:Orthophosphate Ribosyltransferase (EC 2.4.2.-, 2.4.2.1), encoded by ols:Olsu_1422.
- PRPP + XAN -> PPi + H+ + XMP in the cytosol. Xmp:Pyrophosphate Phosphoribosyltransferase (EC 2.4.2.22, 2.4.2.8), encoded by afc:AFAEC_0988.
- H2O + NAD + IMP <-> NADH + H+ + XMP in the cytosol. IMP dehydrogenase (EC 1.1.1.205), encoded by sutk:FG381_05245 or mka:MK1600.
- ATP + NH3 + XMP -> PPi + AMP + 3 H+ + GMP in the cytosol. Gmp Synthetase (EC 6.3.4.1, 6.3.5.2), encoded by sutk:FG381_05250.
- H2O + GMP <-> Phosphate + Guanosine in the cytosol. 5'-AMP nucleotidase (EC 3.1.3.5), encoded by sutk:FG381_07940 or sutk:FG381_05880.
- Guanosine + H2O <-> Guanine + beta-D-Ribofuranose in the cytosol. Guanosine ribohydrolase (EC 3.2.2.1), encoded by sutk:FG381_03520.
- Guanine + PRPP -> PPi + H+ + GMP in the cytosol. Diphosphate 5-Phospho-Alpha-D-Ribosyltransferase (EC 2.4.2.22, 2.4.2.7, 2.4.2.8), encoded by sutk:FG381_01525 or syf:Synpcc7942_2454 or afc:AFAEC_0988.
- NADPH + 2 H+ + GMP -> NADP + NH3 + IMP in the cytosol. Inosine-5'-Phosphate:Nadp+ Oxidoreductase (Aminating) (EC 1.6.6.8, 1.7.1.7), encoded by sutk:FG381_08555.
- IMP + H2O <-> Phosphate + Inosine in the cytosol. 5'-AMP nucleotidase (EC 3.1.3.5, 3.1.3.99), encoded by sutk:FG381_07940 or sutk:FG381_05880.
- Inosine + H2O <-> HYXN + beta-D-Ribofuranose in the cytosol. Inosinase (EC 3.2.2.1, 3.2.2.2), encoded by sutk:FG381_03520.
- HYXN + Ribose 1-phosphate -> Phosphate + Inosine in the cytosol. Inosine:Phosphate Alpha-D-Ribosyltransferase (EC 2.4.2.1, 2.4.2.15), encoded by ols:Olsu_1422.
- H2O + H+ + Adenosine <-> NH3 + Inosine in the cytosol. Adenosine Deaminase (EC 3.5.4.4), encoded by sutk:FG381_02000.
- HYXN + deoxyribose-1-phosphate -> Phosphate + Deoxyinosine in the cytosol. Deoxyinosine:orthophosphate ribosyltransferase (EC 2.4.2.1, 2.4.2.4), encoded by ols:Olsu_1422.
- H2O + H+ + Deoxyadenosine <-> Deoxyinosine + NH3 in the cytosol. Deoxyadenosine Aminohydrolase (EC 3.5.4.4), encoded by sutk:FG381_02000.
- Adenosine + H2O <-> Adenine + beta-D-Ribofuranose in the cytosol. N-Ribosyladenine Ribohydrolase (EC 3.2.2.1, 3.2.2.7), encoded by sutk:FG381_03520.
- PRPP + Adenine -> PPi + AMP + H+ in the cytosol. ADENPRIBOSYLTRAN-RXN (EC 2.4.2.7, 2.4.2.8), encoded by sutk:FG381_01525 or syf:Synpcc7942_2454.
- Phosphate + Adenosine <-> Adenine + Ribose 1-phosphate in the cytosol. Purine Nucleoside Phosphorylase (EC 2.4.2.1), encoded by ols:Olsu_1422.
- Adenine + deoxyribose-1-phosphate -> Phosphate + Deoxyadenosine in the cytosol. Deoxyadenosine:orthophosphate ribosyltransferase (EC 2.4.2.1), encoded by ols:Olsu_1422.
- Guanine + Ribose 1-phosphate -> Phosphate + Guanosine in the cytosol. Purine Nucleoside Phosphorylase (EC 2.4.2.1, 2.4.2.15), encoded by ols:Olsu_1422.
- GTP + L-Aspartate + IMP -> Phosphate + GDP + 2 H+ + Adenylosuccinate in the cytosol. ADENYLOSUCCINATE-SYNTHASE-RXN (EC 6.3.4.4), encoded by sutk:FG381_05765.
- Adenylosuccinate <-> AMP + Fumarate in the cytosol. 6-N-(1,2-dicarboxyethyl)AMP AMP-lyase (EC 4.3.2.2), encoded by sutk:FG381_06590.
- SAICAR <-> Fumarate + AICAR in the cytosol. 6-N-(1,2-Dicarboxyethyl)Amp Amp-Lyase (EC 4.3.2.2), encoded by sutk:FG381_06590.
- 10-Formyltetrahydrofolate + AICAR <-> FAICAR + Tetrahydrofolate in the cytosol. 10-Formyltetrahydrofolate:5'-phosphoribosyl-5-amino-4- (EC 2.1.2.3), encoded by sutk:FG381_07030.
- 10-Formyltetrahydrofolate + GAR <-> H+ + Tetrahydrofolate + N-Formyl-GAR in the cytosol. Phosphoribosylglycinamide Formyltransferase (EC 2.1.2.2), encoded by sutk:FG381_10195.
- H2O + ATP + L-Glutamine + N-Formyl-GAR -> ADP + Phosphate + L-Glutamate + H+ + 5'-Phosphoribosylformylglycinamidine in the cytosol. Phosphoribosylformylglycinamidine Synthase (EC 6.3.5.3), encoded by sutk:FG381_12230.
- 5'-Phosphoribosylformylglycinamidine + ATP <-> ADP + Phosphate + H+ + AIR in the cytosol. Phosphoribosylformylglycinamidine Cyclo-Ligase (EC 6.3.3.1), encoded by sutk:FG381_09405.
- AIR + ATP + H2CO3 -> 5-phosphoribosyl-5-carboxyaminoimidazole + ADP + Phosphate + 2 H+ in the cytosol. 5-Amino-1-(5-Phospho-D-Ribosyl)Imidazole:Carbon-Dioxide Ligase (Adp-Forming) (EC 6.3.4.18), encoded by sutk:FG381_06530.
- FAICAR -> H2O + IMP in the cytosol. IMP 1,2-hydrolase (decyclizing) (EC 2.1.2.3, 3.5.4.10), encoded by sutk:FG381_07030.
- ATP + H+ + GMP <-> ADP + GDP in the cytosol. Guanylate Kinase (EC 2.7.4.8), encoded by sutk:FG381_09770.
- deoxyribose-1-phosphate + Guanine -> Phosphate + Deoxyguanosine in the cytosol. Deoxyguanosine:orthophosphate ribosyltransferase (EC 2.4.2.1, 2.4.2.4), encoded by ols:Olsu_1422.
- H2O + H+ + Guanine -> NH3 + XAN in the cytosol. Guanine Deaminase (EC 3.5.4.3), encoded by azd:CDA09_05680.
- H2O + ATP + L-Glutamine + XMP -> PPi + AMP + L-Glutamate + 3 H+ + GMP in the cytosol. GMP synthase (EC 6.3.5.2), encoded by sutk:FG381_05250.
- XTP + H2O -> PPi + 2 H+ + XMP in the cytosol. XTP pyrophosphohydrolase (EC 3.6.1.-, 3.6.1.19, 3.6.1.66), encoded by sutk:FG381_09785 or cst:CLOST_0588.
- GppppG + H2O -> GTP + GMP + H+ in the cytosol. Bis(5'-Nucleosyl)-Tetraphosphatase (Asymmetrical) (EC 3.6.1.17), encoded by tth:TT_C1859.
- H2O + ATP -> ADP + Phosphate + H+ in the cytosol. 3.6.4.9-RXN (EC 3.6.1.15, 3.6.1.3, 3.6.1.5), encoded by gps:C427_1952 or saci:Sinac_7086 or csd:Clst_0911 or aaxa:NCTC10138_00241 or dsy:DSY0154 or dvl:Dvul_0060 or dax:FDQ92_05170 or rob:CK5_00360 or sutk:FG381_02890.
- APS + PPi -> Sulfate + ATP in the cytosol. Sulfate Adenylyltransferase (EC 2.7.7.4), encoded by brk:CWS35_01960 or fmy:HO273_03370 or aol:S58_11700 or gsu:GSU1718 or maqu:Maq22A_c18930 or nja:NSJP_1464 or doe:DENOEST_2560 or pmob:HG718_01310 or anc:GBB76_10480.
- ATP + APS <-> 3-phosphoadenylylsulfate + ADP + H+ in the cytosol. Adenylylsulfate Kinase (EC 2.7.1.25), encoded by brk:CWS35_01960 or aol:S58_11700 or nja:NSJP_1464 or pmob:HG718_01310 or anc:GBB76_10480.
- ATP -> cAMP + PPi + H+ in the cytosol. Adenylate Cyclase, Nucleus (EC 4.6.1.1), encoded by laj:A0128_13095 or ter:Tery_3412 or lch:Lcho_0045 or sulr:B649_05835 or bof:FQV39_14950 or sutk:FG381_10210 or len:LEP3755_10520 or mtun:MTUNDRAET4_3141 or arp:NIES39_E02730 or fri:FraEuI1c_6737 or lfs:HFV01_24045 or grs:C7S20_09040 or oxy:HCG48_24790 or oxy:HCG48_15465 or oni:Osc7112_4433.
- H2O + cAMP -> AMP + H+ in the cytosol. Adenosine 3',5'-Phosphate 5'-Nucleotidohydrolase, Nucleus (EC 3.1.4.17, 3.1.4.53), encoded by eio:H9L01_08020.
- GTP -> cGMP + PPi + H+ in the cytosol. Guanylate Cyclase, Nucleus (EC 4.6.1.1, 4.6.1.2), encoded by laj:A0128_13095 or ter:Tery_3412 or lch:Lcho_0045 or sulr:B649_05835 or bof:FQV39_14950 or sutk:FG381_10210 or len:LEP3755_10520 or mtun:MTUNDRAET4_3141 or arp:NIES39_E02730 or fri:FraEuI1c_6737 or lfs:HFV01_24045 or grs:C7S20_09040 or oxy:HCG48_24790 or oxy:HCG48_15465 or oni:Osc7112_4433.
- 5-Amino-4-imidazolecarboxyamide + PRPP -> AICAR + PPi + H+ in the cytosol. 1-(5'-Phosphoribosyl)-5-Amino-4-Imidazolecarboxamide:Pyrophosphate Phosphoribosyltransferase (EC 2.4.2.7), encoded by sutk:FG381_01525 or syf:Synpcc7942_2454.
- H2O + AMP -> Phosphate + Adenosine in the cytosol. 5'-Nucleotidase (EC 3.1.3.5), encoded by sutk:FG381_07940 or sutk:FG381_05880.
- ATP + Adenosine -> ADP + AMP + H+ in the cytosol. ADENOSINE-KINASE-RXN (EC 2.7.1.20, 2.7.1.74), encoded by sutk:FG381_09285.
- dAMP + H2O -> Deoxyadenosine + Phosphate in the cytosol. 2'-Deoxyadenosine 5'-monophosphate phosphohydrolase (EC 3.1.3.5), encoded by sutk:FG381_07940 or sutk:FG381_05880.
- 5'-Phosphoribosyl-4-carboxy-5-aminoimidazole -> 5-phosphoribosyl-5-carboxyaminoimidazole + H+ in the cytosol. 5-carboxyamino-1-(5-phospho-D-ribosyl)imidazole carboxymutase (EC 5.4.99.18), encoded by sutk:FG381_06525.
- ATP + GTP <-> AMP + 2 H+ + Guanosine 5'-triphosphate,3'-diphosphate in the cytosol. Gtp Diphosphokinase (EC 2.7.6.5), encoded by sutk:FG381_05970 or sutk:FG381_09760 or csh:Closa_3848.
- Guanosine 5'-triphosphate,3'-diphosphate + H2O -> Guanosine 3',5'-bis(diphosphate) + Phosphate + H+ in the cytosol. Guanosine-5'-Triphosphate,3'-Diphosphate Pyrophosphatase (EC 3.6.1.11, 3.6.1.40), encoded by top:TOPB45_0837 or sutk:FG381_07495 or tid:Thein_0147 or tav:G4V39_10830 or tsy:THSYN_15965.
- H2O + Guanosine 3',5'-bis(diphosphate) -> PPi + GDP in the cytosol. Guanosine-3',5'-bis(diphosphate) 3'-pyrophosphohydrolase (EC 3.1.7.2), encoded by sutk:FG381_09760 or csh:Closa_3848.
- ATP + H+ + dAMP <-> dADP + ADP in the cytosol. Atp:Damp Phosphotransferase (EC 2.7.4.11, 2.7.4.3), encoded by sutk:FG381_10060.
- ADP + trdrd <-> H2O + dADP + trdox in the cytosol. 2'-Deoxyadenosine 5'-diphosphate:oxidized-thioredoxin (EC 1.17.4.1), encoded by thy:A3L12_02770 or sutk:FG381_01625 or sutk:FG381_01630.
- ATP + dADP <-> dATP + ADP in the cytosol. Dadp Phosphotransferase (EC 2.7.4.6), encoded by sutk:FG381_05850.
- GDP + trdrd <-> dGDP + H2O + trdox in the cytosol. 2'-Deoxyguanosine 5'-diphosphate:oxidized-thioredoxin (EC 1.17.4.1), encoded by thy:A3L12_02770 or sutk:FG381_01625 or sutk:FG381_01630.
- ATP + dGDP <-> ADP + dGTP in the cytosol. Dgdp Phosphotransferase (EC 2.7.4.6), encoded by sutk:FG381_05850.
- dGTP + H2O -> PPi + 2 H+ + dGMP in the cytosol. 2'-Deoxyguanosine 5'-triphosphate diphosphohydrolase (EC 3.6.1.-, 3.6.1.19), encoded by sutk:FG381_09785 or cst:CLOST_0588.
- dGMP + H2O -> Deoxyguanosine + Phosphate in the cytosol. 2'-Deoxyguanosine 5'-monophosphate phosphohydrolase (EC 3.1.3.5), encoded by sutk:FG381_07940 or sutk:FG381_05880.
- ATP + H+ + dGMP <-> ADP + dGDP in the cytosol. Dgmp Phosphotransferase (EC 2.7.4.12, 2.7.4.8), encoded by sutk:FG381_09770.
- ATP + AMP + H+ <-> 2 ADP in the cytosol. Adenylokinase (EC 2.7.4.3), encoded by sutk:FG381_10060.
- ATP + APS -> Sulfate + H+ + AppppA in the cytosol. APS:ATP adenylyltransferase (EC 2.7.7.53), encoded by pfi:PFC_04760.
- H2O + AppppA <-> AMP + ATP + H+ in the cytosol. P1,P4-Bis(5'-Adenosyl)-Tetraphosphate Adenylohydrolase (EC 3.6.1.17, 3.6.1.61), encoded by tth:TT_C1859.
- H2O + AppppA <-> 2 ADP in the cytosol. Bis(5'-Nucleosyl)-Tetraphosphatase (Symmetrical) (EC 3.6.1.41), encoded by sutk:FG381_07175.
- ATP + ADP -> Phosphate + H+ + AppppA in the cytosol. ADP:ATP adenylyltransferase (EC 2.7.7.53), encoded by pfi:PFC_04760.
- H2O + L-Glutamine + PRPP -> PPi + L-Glutamate + H+ + 5-Phosphoribosylamine in the cytosol. Glutamine Ribosylpyrophosphate 5-Phosphate Amidotransferase (EC 2.4.2.14), encoded by sutk:FG381_10735.
- Glycine + 5-Phosphoribosylamine + ATP -> GAR + ADP + Phosphate + H+ in the cytosol. Phosphoribosylglycinamide Synthetase (EC 6.3.4.13), encoded by sutk:FG381_06695.
- H2O + GTP -> PPi + 2 H+ + GMP in the cytosol. GTP diphosphohydrolase (diphosphate-forming) (EC 3.6.1.19, 3.6.1.8), encoded by sutk:FG381_09785 or cst:CLOST_0588.
- ADPribose + H2O -> AMP + 2 H+ + ribose-5-phosphate in the cytosol. Adp-Ribose Pyrophosphatase (EC 3.6.1.-, 3.6.1.13, 3.6.1.21), encoded by sutk:FG381_04815 or alus:STSP2_00146.
- ADP + 2 H+ + Carbamoylphosphate -> ATP + CO2 + NH3 in the cytosol. ATP:carbamate phosphotransferase (EC 2.7.2.2), encoded by sutk:FG381_03615.
- (S)-(+)-allantoin + H2O -> Allantoate + H+ in the cytosol. Allantoinase (EC 3.5.2.5), encoded by sutk:FG381_03635.
- IDP + ATP <-> ADP + ITP in the cytosol. ATP:IDP phosphotransferase (EC 2.7.4.6), encoded by sutk:FG381_05850.
- ITP + H2O -> PPi + 2 H+ + IMP in the cytosol. Inosine 5'-triphosphate pyrophosphohydrolase (EC 3.6.1.-, 3.6.1.19, 3.6.1.8), encoded by sutk:FG381_09785 or cst:CLOST_0588.
- ->. ATP:ADP phosphatransferase, encoded by sutk:FG381_05850. Closed in the default model.
- ATP + GDP <-> ADP + GTP in the cytosol. Gdp Phosphotransferase (EC 2.7.4.6), encoded by sutk:FG381_05850.
- dIDP + ATP <-> dITP + ADP in the cytosol. Atp:Didp Phosphotransferase (EC 2.7.4.6), encoded by sutk:FG381_05850.
- dITP + H2O -> dIMP + PPi + 2 H+ in the cytosol. 2'-Deoxyinosine-5'-triphosphate pyrophosphohydrolase (EC 3.6.1.-, 3.6.1.19), encoded by sutk:FG381_09785 or cst:CLOST_0588.
- Ureidoglycine + H2O -> Ureidoglycolate + NH3 in the cytosol. Ureidoglycine Aminohydrolase (EC 3.5.3.-, 3.5.3.26), encoded by sutk:FG381_03625.
- Urate + NADH + O2 + H+ -> 5-Hydroxyisourate + H2O + NAD in the cytosol. Urate,Nadh:Oxygen Oxidoreductase (5-Hydroxyisourate Forming) (EC 1.14.13.113), encoded by kgy:EHF36_08190.
- ATP + L-Aspartate + 5'-Phosphoribosyl-4-carboxy-5-aminoimidazole -> ADP + Phosphate + 2 H+ + SAICAR in the cytosol. Phosphoribosylaminoimidazole-Succinocarboxamide Synthetase (EC 6.3.2.6), encoded by sutk:FG381_06520.